MapMan bin: Vesicle trafficking > ER export trafficking > Coat protein II (COPII) coatomer machinery > coat protein complex > Sec23/24 cargo adaptor subcomplex > component Sec24
Species: Carpinus fangiana
Database: MapMan bin assignment (PLAZA 5.0)
Identifier: 22.1.1.1.3.2
Parent bin: Vesicle trafficking > ER export trafficking > Coat protein II (COPII) coatomer machinery > coat protein complex > Sec23/24 cargo adaptor subcomplex

Genes assigned to this bin (4):
Cfa010618, Cfa006741, Cfa010617, Cfa024949
